Inositol phosphate metabolism - Legionella pneumophila Corby
KEGG pathway lpc00562
Organism: Legionella pneumophila Corby (Prokaryotes > Bacteria > other Gammaproteobacteria > Legionella)
Projected from a reference pathway through KEGG orthologs, so not all of it need apply to this organism.
Class: Metabolism > Carbohydrate metabolism

Reactions:
1D-myo-Inositol 3-phosphate => myo-Inositol. 1D-myo-Inositol 3-phosphate + H2O <=> myo-Inositol + Orthophosphate (R01187, EC 3.1.3.25). Catalysed by myo-inositol-1(or 4)-monophosphatase: suhB (LPC_1188).
Inositol 1-phosphate => myo-Inositol. Inositol 1-phosphate + H2O <=> myo-Inositol + Orthophosphate (R01185, EC 3.1.3.25). Catalysed by myo-inositol-1(or 4)-monophosphatase: suhB.
myo-Inositol <=> 2,4,6/3,5-Pentahydroxycyclohexanone. myo-Inositol + NAD+ <=> 2,4,6/3,5-Pentahydroxycyclohexanone + NADH + H+ (R01183, EC 1.1.1.18). Catalysed by myo-inositol 2-dehydrogenase / D-chiro-inositol 1-dehydrogenase: iolG (LPC_1082).
2,4,6/3,5-Pentahydroxycyclohexanone <=> 3D-3,5/4-Trihydroxycyclohexane-1,2-dione. 2,4,6/3,5-Pentahydroxycyclohexanone <=> 3D-3,5/4-Trihydroxycyclohexane-1,2-dione + H2O (R02782, EC 4.2.1.44). Catalysed by inosose dehydratase: iolE (LPC_1079).
3D-3,5/4-Trihydroxycyclohexane-1,2-dione => 5-Deoxy-D-glucuronate. 3D-3,5/4-Trihydroxycyclohexane-1,2-dione + H2O <=> 5-Deoxy-D-glucuronate (R08603, EC 3.7.1.22). Catalysed by 3D-(3,5/4)-trihydroxycyclohexane-1,2-dione acylhydrolase (decyclizing): iolD (LPC_1080).
2-Deoxy-5-keto-D-gluconic acid => 2-Deoxy-5-keto-D-gluconic acid 6-phosphate. 2-Deoxy-5-keto-D-gluconic acid + ATP <=> 2-Deoxy-5-keto-D-gluconic acid 6-phosphate + ADP (R05661, EC 2.7.1.92). Catalysed by 5-dehydro-2-deoxygluconokinase: iolCB (LPC_1081).
3-Oxopropanoate => Acetyl-CoA. 3-Oxopropanoate + CoA + NAD+ <=> Acetyl-CoA + CO2 + NADH + H+ (R00705, EC 1.2.1.18, 1.2.1.27). Catalysed by malonate-semialdehyde dehydrogenase (acetylating) / methylmalonate-semialdehyde dehydrogenase: mmsA (LPC_0149).
3-Oxopropanoate => Acetyl-CoA. 3-Oxopropanoate + CoA + NADP+ <=> Acetyl-CoA + CO2 + NADPH + H+ (R00706, EC 1.2.1.18). Catalysed by malonate-semialdehyde dehydrogenase (acetylating) / methylmalonate-semialdehyde dehydrogenase: mmsA.
Glycerone phosphate => D-Glyceraldehyde 3-phosphate. D-Glyceraldehyde 3-phosphate <=> Glycerone phosphate (R01015, EC 5.3.1.1). Catalysed by triosephosphate isomerase (TIM): tpiA (LPC_3078).
myo-Inositol 4-phosphate => myo-Inositol. myo-Inositol 4-phosphate + H2O <=> myo-Inositol + Orthophosphate (R01186, EC 3.1.3.25). Catalysed by myo-inositol-1(or 4)-monophosphatase: suhB.
1D-chiro-Inositol <=> 1-Keto-D-chiro-inositol. 1D-chiro-Inositol + NAD+ <=> 1-Keto-D-chiro-inositol + NADH + H+ (R09951, EC 1.1.1.369). Catalysed by myo-inositol 2-dehydrogenase / D-chiro-inositol 1-dehydrogenase: iolG.
